Starch and sucrose metabolism in Spirosoma aerolatum KACC 17939
Subsystem of EMBL GEMs Spirosoma aerolatum KACC 17939, a genome-scale metabolic model of Spirosoma aerolatum KACC 17939. It holds 4 reactions and 7 genes.
The model file names no subsystems; reactions are grouped by the subsystem or pathway that their identifiers have in BiGG, VMH, KEGG or MetaCyc, so a group may be only a fragment of its pathway.

- H2O + Cellobiose → 2 D-Glucose in the cytosol. Beta-glucosidase (EC 3.2.1.74), encoded by WP_080055015.1.
- H2O + Maltose → 2 D-Glucose in the cytosol. Alpha glucosidase (EC 3.2.1.20), encoded by WP_080053800.1 or WP_080055155.1 or WP_080055587.1 or WP_080055970.1.
- Maltose + Phosphate → D-Glucose + Beta D Glucose 1 phosphate in the cytosol. Maltose phosphorylase (EC 2.4.1.8), encoded by WP_080056252.1.
- H2O + Trehalose → 2 D-Glucose in the extracellular space. Alpha,alpha-trehalase (EC 3.2.1.28), encoded by WP_080056029.1.

Genes: WP_080055015.1, WP_080053800.1, WP_080055155.1, WP_080055587.1, WP_080055970.1, WP_080056252.1, WP_080056029.1